A KEGG organism pathway
Organism: Vitis riparia (riverbank grape) (Eukaryotes > Plants > Eudicots > Grape family)
Genes are placed on KEGG's reference pathway by orthology. The organism may not use every step.

Reaction sequence 1
Step 1: Pectin => Pectate. Pectin + n H2O <=> n Methanol + Pectate (R02362, EC 3.1.1.11). Catalysed by pectinesterase: 117907422, 117908988, 117911853, 117912300, 117914235, 117914256, 117916351, 117916675, 117916807, 117916822, 117917684, 117917698, 117917976, 117919183, 117919252, 117924319, 117924609, 117924643, 117924918, 117925148, 117925554, 117926817, 117927679, 117930065, 117930353, 117930391, 117930679, 117931898, 117932354, 117933109, 117933126, 117933168, 117933169, 117933170, 117934043, 117934081, 117934130, 117934170.
Step 2: Pectate => Digalacturonate. Pectate + H2O <=> Digalacturonate + Pectate (R02360, EC 3.2.1.15). Catalysed by polygalacturonase: 117904322, 117906587, 117909979, 117909981, 117910044, 117910045, 117910046, 117910066, 117910067, 117910073, 117910075, 117914213, 117914903, 117917507, 117919065, 117920958, 117921052, 117921072, 117921225, 117921740, 117921741, 117921742, 117921743, 117922724, 117922731, 117927977, 117928052, 117929816.
Step 3: Digalacturonate => D-Galacturonate. Digalacturonate + H2O <=> 2 D-Galacturonate (R07413, EC 3.2.1.67). Catalysed by galacturan 1,4-alpha-galacturonidase: 117908133, 117909290, 117911868, 117914306, 117914431, 117914930, 117918561, 117919259, 117923857, 117925819, 117925877, 117926007, 117926010, 117926014, 117927197, 117927801.

Reaction sequence 2
Step 1: myo-Inositol => D-Glucuronate. myo-Inositol + Oxygen <=> D-Glucuronate + H2O (R01184, EC 1.13.99.1). Catalysed by inositol oxygenase: 117910777, 117922063, 117925313.
Step 2: D-Glucuronate <=> D-Glucuronate 1-phosphate. ATP + D-Glucuronate <=> ADP + D-Glucuronate 1-phosphate (R01476, EC 2.7.1.43). Catalysed by glucuronokinase: 117930928.
Step 3: D-Glucuronate 1-phosphate <=> UDP-glucuronate. UTP + D-Glucuronate 1-phosphate <=> Diphosphate + UDP-glucuronate (R01381, EC 2.7.7.64). Catalysed by UDP-sugar pyrophosphorylase: 117906610.

Further reactions
* UDP-glucose <=> UDP-glucuronate. UDP-glucose + H2O + 2 NAD+ <=> UDP-glucuronate + 2 NADH + 2 H+ (R00286, EC 1.1.1.22). Catalysed by UDPglucose 6-dehydrogenase: 117905173, 117917961, 117930750.
* D-Glucuronate <=> L-Gulonate. L-Gulonate + NADP+ <=> D-Glucuronate + NADPH + H+ (R01481, EC 1.1.1.2). Catalysed by alcohol dehydrogenase (NADP+): 117916974, 117919793, 117919927, 117919928, 117919929, 117920038, 117921198.
* Xylitol <=> D-Xylulose. Xylitol + NAD+ <=> D-Xylulose + NADH + H+ (R01896, EC 1.1.1.14). Catalysed by L-iditol 2-dehydrogenase: 117934002.
* D-Xylulose <=> D-Xylulose 5-phosphate. ATP + D-Xylulose <=> ADP + D-Xylulose 5-phosphate (R01639, EC 2.7.1.17). Catalysed by xylulokinase: 117906976.
* D-Glucose 1-phosphate => UDP-glucose. UTP + D-Glucose 1-phosphate <=> Diphosphate + UDP-glucose (R00289, EC 2.7.7.64, 2.7.7.9). Catalysed by UTP--glucose-1-phosphate uridylyltransferase: 117911981; UDP-sugar pyrophosphorylase: 117906610.
* D-Xylose <=> D-Xylulose (R01432, EC 5.3.1.5). Catalysed by xylose isomerase: 117925428.
* Pectate => D-Galacturonate. Pectate + H2O <=> D-Galacturonate + Pectate (R01982, EC 3.2.1.15, 3.2.1.67). Catalysed by polygalacturonase: 117904322, 117906587, 117909979, 117909981, 117910044, 117910045, 117910046, 117910066, 117910067, 117910073, 117910075, 117914213, 117914903, 117917507, 117919065, 117920958, 117921052, 117921072, 117921225, 117921740, 117921741, 117921742, 117921743, 117922724, 117922731, 117927977, 117928052, 117929816; galacturan 1,4-alpha-galacturonidase: 117908133, 117909290, 117911868, 117914306, 117914431, 117914930, 117918561, 117919259, 117923857, 117925819, 117925877, 117926007, 117926010, 117926014, 117927197, 117927801.
* Pectate => 4-(4-Deoxy-alpha-D-gluc-4-enuronosyl)-D-galacturonate. Pectate <=> 4-(4-Deoxy-alpha-D-gluc-4-enuronosyl)-D-galacturonate + Pectate (R02361, EC 4.2.2.2). Catalysed by pectate lyase: 117904866, 117905241, 117908859, 117912747, 117912783, 117914270, 117915436, 117919438, 117919641, 117920565, 117923360, 117927773, 117928001, 117928754, 117929849, 117929897, 117934222.
* D-Ribulose 5-phosphate <=> D-Xylulose 5-phosphate (R01529, EC 5.1.3.1). Catalysed by ribulose-phosphate 3-epimerase: 117904359, 117930659.
* D-Ribulose <=> D-Ribulose 5-phosphate. ATP + D-Ribulose <=> ADP + D-Ribulose 5-phosphate (R01526, EC 2.7.1.47). Catalysed by D-ribulokinase: 117924910; D-ribulokinase: 117911659.

Compounds on the reference map, across all species
Pyruvate; 2-Oxoglutarate; UDP-glucose; D-Glucose 1-phosphate; Glycerone phosphate; Glycerol; UDP-glucuronate; D-Xylose; D-Glucuronate; D-Ribulose 5-phosphate; 2-Dehydro-3-deoxy-D-gluconate; D-Arabinose; D-Xylulose 5-phosphate; L-Arabinose; Glycolaldehyde; D-Ribulose; D-Xylulose; L-Xylulose; D-Galacturonate; Xylitol; 2,5-Dioxopentanoate; Pectate; Ribitol; D-Lyxose; D-Xylonate; L-Ribulose; D-Mannonate; L-Arabitol; D-Tagaturonate; 3-Dehydro-L-gulonate; Pectin; CDP-ribitol; L-Gulonate; D-Altronate; D-Fructuronate; D-Ribitol 5-phosphate; L-Ribulose 5-phosphate; L-Lyxose; D-Arabitol; D-Xylonolactone; Digalacturonate; L-Glyceraldehyde; D-Xylono-1,4-lactone; beta-D-Glucuronoside; L-Xylulose 5-phosphate; 2-Dehydro-3-deoxy-D-xylonate; 5-Dehydro-4-deoxy-D-glucuronate; (4S)-4,6-Dihydroxy-2,5-dioxohexanoate; (4R,5S)-4,5,6-Trihydroxy-2,3-dioxohexanoate; D-Glucuronate 1-phosphate; L-Xylonate; L-Lyxonate; 4-(4-Deoxy-alpha-D-gluc-4-enuronosyl)-D-galacturonate; L-Xylulose 1-phosphate; 3-Dehydro-L-gulonate 6-phosphate; L-Galactonate; 2-Dehydro-3-deoxy-L-galactonate; D-Ribulose 1-phosphate; 4-Deoxy-L-threo-hex-4-enopyranuronate

Name of this pathway: Pentose and glucuronate interconversions - Vitis riparia (riverbank grape)
KEGG pathway vri00040
Class: Metabolism > Carbohydrate metabolism

Modules complete in this genome
* Pectin degradation (M00081)
* UDP-GlcA biosynthesis, myo-inositol => GlcA => UDP-GlcA (M00994)

Related pathways
* Glycolysis / Gluconeogenesis; Citrate cycle (TCA cycle); Pentose phosphate pathway; Galactose metabolism; Ascorbate and aldarate metabolism; Amino sugar and nucleotide sugar metabolism; Glycerolipid metabolism; Inositol phosphate metabolism; Riboflavin metabolism
